Organism: Zostera marina
Source: MapMan bin assignment (PLAZA 5.0)

Xylosyltransferase (4):
Zosma06g25750, Zosma02g03100, Zosma06g25780, Zosma06g17740

MapMan bin: Cell wall organisation > pectin > xylogalacturonan > biosynthesis
Identifier: 21.3.4.1
Parent bin: Cell wall organisation > pectin > xylogalacturonan
Child terms with annotated genes: Cell wall organisation > pectin > xylogalacturonan > biosynthesis > xylogalacturonan xylosyltransferase (4)
